Threonine biosynthesis in Breoghania L-A4

Genome GCF_003432385.1 (Alphaproteobacteria); 2 of 3 orthologous groups present.

- SrkA, Homoserine kinase (COG2334; EC 2.7.1.39): D1F64_RS04855 (WP_117411502.1, 326 aa)
- ThrC, Threonine synthase (COG0498; EC 4.2.3.1): D1F64_RS04825 (WP_117411497.1, 467 aa)
Not found in this genome: ThrB (COG0083)
